Organism: Methylocella tundrae. Proteins placed by automatic annotation (unreviewed entries).

Sub-pathway: S-methyl-5-thio-alpha-D-ribose 1-phosphate from S-methyl-5'-thioadenosine (phosphorylase route)
Step 1 of 1: S-methyl-5'-thioadenosine phosphorylase (EC 2.4.2.28). Genes: mtnP (MPC4_70130, A0A4U8Z510)
  S-methyl-5'-thioadenosine + phosphate = 5-(methylsulfanyl)-alpha-D-ribose 1-phosphate + adenine [RHEA:11852]

Sub-pathway: L-methionine from S-methyl-5-thio-alpha-D-ribose 1-phosphate
Step 1 of 6: S-methyl-5-thioribose-1-phosphate isomerase (EC 5.3.1.23). Genes: mtnA (MPC4_100086, A0A8B6M2R8)
  5-(methylsulfanyl)-alpha-D-ribose 1-phosphate = 5-(methylsulfanyl)-D-ribulose 1-phosphate [RHEA:19989]
  5-deoxy-alpha-D-ribose 1-phosphate = 5-deoxy-D-ribulose 1-phosphate [RHEA:61296]

Pathway: L-methionine biosynthesis via salvage pathway (amino-acid biosynthesis) in Methylocella tundrae.
